A KEGG organism pathway
Organism: Bacteriovorax sp. As-1
Genes are placed on KEGG's reference pathway by orthology. The organism may not use every step.
Only part of this genome's gene assignments is listed here.

[Genes]
atpA (ACN20O_08045): F-type H+/Na+-transporting ATPase subunit alpha [K02111; EC 7.1.2.2, 7.2.2.1]
atpC (ACN20O_08030): F-type H+-transporting ATPase subunit epsilon [K02114]

This pathway is Photosynthesis - Bacteriovorax sp. As-1.
KEGG pathway bavx00195
Class: Metabolism > Energy metabolism
